L-phenylalanine biosynthesis in Paraburkholderia franconis

Class: Amino-acid biosynthesis. Proteins placed by automatic annotation (unreviewed entries).

Sub-pathway: phenylpyruvate from prephenate
Step 1 of 1: prephenate dehydratase (EC 4.2.1.51); chorismate mutase (EC 5.4.99.5). Genes: pheA (GCT13_19900, A0A7X1NBV0)
  prephenate + H(+) = 3-phenylpyruvate + CO2 + H2O [RHEA:21648]
  chorismate = prephenate [RHEA:13897]
